Benzoate degradation in unclassified Clostridiales 5 (metagenomic species pangenome msp_0317)
Subsystem of Gut microbiome atlas model msp_0317, a genome-scale metabolic model of unclassified Clostridiales 5 (metagenomic species pangenome msp_0317). It holds 8 reactions.
The model file names no subsystems; reactions are grouped by the subsystem or pathway that their identifiers have in BiGG, VMH, KEGG or MetaCyc, so a group may be only a fragment of its pathway.

reaction | equation | compartment | EC | gene rule | PMID
rxn00962: 4-hydroxybenzoate,NADH:oxygen oxidoreductase (3-hydroxylating) | NADPH + O2 + H+ + 4-Hydroxybenzoate => H2O + NADP + Protocatechuate | cytosol | 1.14.13.2, 1.14.13.33 | - | -
rxn01192: Protocatechuate:oxygen 3,4-oxidoreductase (decyclizing) | O2 + Protocatechuate => 2 H+ + 3-Carboxy-cis,cis-muconate | cytosol | 1.13.11.3 | - | -
rxn02369: 2-Carboxy-2,5-dihydro-5-oxofuran-2-acetate lyase (decyclizing) | 4-Carboxymuconolactone <=> H+ + 3-Carboxy-cis,cis-muconate | cytosol | 5.5.1.2 | - | -
rxn01896: 2-hydroxymuconic semi-aldehyde | H2O + 2-Hydroxymuconic semialdehyde => Formate + H+ + Oxopent-4-enoate | cytosol | 3.7.1.9 | - | -
rxn02483: 4-Carboxymuconolactone carboxy-lyase | H+ + 4-Carboxymuconolactone <=> CO2 + 3-oxoadipate-enol-lactone | cytosol | 4.1.1.44 | - | -
rxn02144: 4-Carboxymethylbut-3-en-4-olide enol-lactonohydrolase | H2O + 3-oxoadipate-enol-lactone => H+ + 3-Oxoadipate | cytosol | 3.1.1.24 | - | -
rxn02143: Succinyl-CoA:3-oxoadipate CoA-transferase | Succinyl-CoA + 3-Oxoadipate <=> Succinate + 3-Oxoadipyl-CoA | cytosol | 2.8.3.6 | - | -
rxn03866: dicarboxylate 3oxoacyl-coa thiolase (c7:0) | CoA + 3-Ketopimelyl-CoA => Acetyl-CoA + Glutaryl-CoA | cytosol | 2.3.1.- | - | -